Pyruvate oxidation in Nitrospirillum amazonense CBAmc

Genome GCF_000730165.1 (Alphaproteobacteria); 5 of 10 orthologous groups present.

- AcoB, Pyruvate/2-oxoglutarate/acetoin dehydrogenase complex, dehydrogenase (E1) component, beta subunit (COG0022; EC 1.2.4.1): Y958_RS07910 (WP_088871569.1, 462 aa), Y958_RS14785 (WP_088872837.1, 331 aa), Y958_RS27310 (WP_088874995.1, 337 aa)
- AceF, Pyruvate/2-oxoglutarate dehydrogenase complex, dihydrolipoamide acyltransferase (E2) component (COG0508; EC 2.3.1.12): Y958_RS07905 (WP_088871568.1, 443 aa), Y958_RS07910 (WP_088871569.1, 462 aa), Y958_RS10810 (WP_088871983.1, 411 aa), Y958_RS14790 (WP_044564029.1, 76 aa), Y958_RS14795 (WP_088872838.1, 247 aa), Y958_RS27305 (WP_088874994.1, 432 aa)
- PorG, Pyruvate:ferredoxin oxidoreductase or related 2-oxoacid:ferredoxin oxidoreductase, gamma subunit (COG1014; EC 1.2.7.1): Y958_RS11175 (WP_088872035.1, 1161 aa), Y958_RS15200 (WP_088872900.1, 522 aa)
- AcoA, TPP-dependent pyruvate or acetoin dehydrogenase subunit alpha (COG1071; EC 1.2.4.1): Y958_RS07915 (WP_004272475.1, 307 aa), Y958_RS14780 (WP_088872836.1, 336 aa), Y958_RS27315 (WP_088874996.1, 417 aa)
- AceE, Pyruvate dehydrogenase complex, dehydrogenase (E1) component (COG2609; EC 1.2.4.1): Y958_RS20360 (WP_088873704.1, 787 aa)
Not found in this genome: PorA (COG0674), PorB (COG1013), PorD (COG1144), PflD (COG1882), PDC1 (COG3961)
